DNA replication in Sulfitobacter delicatus

Class: Genetic information processing. Proteins placed by automatic annotation (unreviewed entries).

Member: ribonucleoside-diphosphate reductase (EC 1.17.4.1). Genes: SAMN04489759_108166 (A0A1G7UZ93), SAMN04489759_108167 (A0A1G7V071)
  a 2'-deoxyribonucleoside 5'-diphosphate + [thioredoxin]-disulfide + H2O = a ribonucleoside 5'-diphosphate + [thioredoxin]-dithiol [RHEA:23252]
